Organism: Caballeronia sordidicola. Proteins placed by automatic annotation (unreviewed entries).

Member: D-alanine--D-alanine ligase (EC 6.3.2.4). Genes: ddl (AWB64_05400, A0A158I3Y8), ddl (BSU04_22505, A0A226WZ26), ddl (PAMC26510_28045, A0A242MEA3)
  2 D-alanine + ATP = D-alanyl-D-alanine + ADP + phosphate + H(+) [RHEA:11224]
Member: UDP-N-acetylmuramate dehydrogenase (EC 1.3.1.98). Genes: murB (AWB64_05012, A0A158HUD1), murB (BSU04_45995, A0A226WKH1), murB (PAMC26510_08780, A0A242N258)
  UDP-N-acetyl-alpha-D-muramate + NADP(+) = UDP-N-acetyl-3-O-(1-carboxyvinyl)-alpha-D-glucosamine + NADPH + H(+) [RHEA:12248]
Member: glutamate racemase (EC 5.1.1.3). Genes: murI (AWB64_02487, A0A158GAT3), murI (BSU04_01080, A0A226XC79), murI (PAMC26510_21240, A0A242MM72)
  L-glutamate = D-glutamate [RHEA:12813]
Member: UDP-N-acetylmuramoyl-L-alanine--D-glutamate ligase (EC 6.3.2.9). Genes: murD (AWB64_05404, A0A158I2P9), murD (BSU04_22525, A0A226WYZ9), murD (PAMC26510_28060, A0A242MCP3)
  UDP-N-acetyl-alpha-D-muramoyl-L-alanine + D-glutamate + ATP = UDP-N-acetyl-alpha-D-muramoyl-L-alanyl-D-glutamate + ADP + phosphate + H(+) [RHEA:16429]
Member: UDP-N-acetylglucosamine 1-carboxyvinyltransferase (EC 2.5.1.7). Genes: murA (AWB64_05223, A0A158I004), murA (BSU04_44165, A0A226WLB9), murA (PAMC26510_24315, A0A242MIH4)
  phosphoenolpyruvate + UDP-N-acetyl-alpha-D-glucosamine = UDP-N-acetyl-3-O-(1-carboxyvinyl)-alpha-D-glucosamine + phosphate [RHEA:18681]
Member: UDP-N-acetylmuramate--L-alanine ligase (EC 6.3.2.8). Genes: murC (AWB64_05401, A0A158I2Q1), murC (BSU04_22510, A0A226WZ98), murC (PAMC26510_28050, A0A242MNB3)
  UDP-N-acetyl-alpha-D-muramate + L-alanine + ATP = UDP-N-acetyl-alpha-D-muramoyl-L-alanine + ADP + phosphate + H(+) [RHEA:23372]
Member: UDP-N-acetylmuramoyl-L-alanyl-D-glutamate--2,6-diaminopimelate ligase (EC 6.3.2.13). Genes: murE (AWB64_05407, A0A158I4D5), murE (PAMC26510_28075, A0A242MD53)
  UDP-N-acetyl-alpha-D-muramoyl-L-alanyl-D-glutamate + meso-2,6-diaminopimelate + ATP = UDP-N-acetyl-alpha-D-muramoyl-L-alanyl-gamma-D-glutamyl-meso-2,6-diaminopimelate + ADP + phosphate + H(+) [RHEA:23676]
Member: peptidoglycan glycosyltransferase (EC 2.4.99.28). Genes: mrdB (AWB64_01052, A0A158FAM5), AWB64_03175 (A0A158GP18), AWB64_04010 (A0A158H3F4), mtgA (AWB64_04930, A0A158HS91), AWB64_05188 (A0A158HZT0), ftsW (AWB64_05403, A0A158I3N6), mrdB (BSU04_46450, A0A226WLF7), BSU04_44360 (A0A226WMH9), BSU04_31095 (A0A226WVX8), ftsW (BSU04_22520, A0A226WZ24), mtgA (BSU04_22130, A0A226WZZ9), BSU04_20325 (A0A226X1J7), PAMC26510_33295 (A0A242M7A0), PAMC26510_32095 (A0A242M7M1), PAMC26510_31000 (A0A242M8P6), PAMC26510_28650 (A0A242MCG7), mrdB (PAMC26510_12630, A0A242MXE2), mtgA (PAMC26510_03635, A0A242N955)
  [GlcNAc-(1->4)-Mur2Ac(oyl-L-Ala-gamma-D-Glu-L-Lys-D-Ala-D-Ala)](n)-di-trans,octa-cis-undecaprenyl diphosphate + beta-D-GlcNAc-(1->4)-Mur2Ac(oyl-L-Ala-gamma-D-Glu-L-Lys-D-Ala-D-Ala)-di-trans,octa-cis-undecaprenyl diphosphate = [GlcNAc-(1->4)-Mur2Ac(oyl-L-Ala-gamma-D-Glu-L-Lys-D-Ala-D-Ala)](n+1)-di-trans,octa-cis-undecaprenyl diphosphate + di-trans,octa-cis-undecaprenyl diphosphate + H(+) [RHEA:23708]
Member: UDP-N-acetylmuramoyl-tripeptide--D-alanyl-D-alanine ligase (EC 6.3.2.10). Genes: murF (AWB64_05406, A0A158I2M0), murF (PAMC26510_28070, A0A242MCQ6)
  D-alanyl-D-alanine + UDP-N-acetyl-alpha-D-muramoyl-L-alanyl-gamma-D-glutamyl-meso-2,6-diaminopimelate + ATP = UDP-N-acetyl-alpha-D-muramoyl-L-alanyl-gamma-D-glutamyl-meso-2,6-diaminopimeloyl-D-alanyl-D-alanine + ADP + phosphate + H(+) [RHEA:28374]
Member: phospho-N-acetylmuramoyl-pentapeptide-transferase (EC 2.7.8.13). Genes: mraY (AWB64_05405, A0A158I2S1), mraY (BSU04_22530, A0A226X079), mraY (PAMC26510_28065, A0A242MCP2)
  UDP-N-acetyl-alpha-D-muramoyl-L-alanyl-gamma-D-glutamyl-meso-2,6-diaminopimeloyl-D-alanyl-D-alanine + di-trans,octa-cis-undecaprenyl phosphate = di-trans,octa-cis-undecaprenyl diphospho-N-acetyl-alpha-D-muramoyl-L-alanyl-D-glutamyl-meso-2,6-diaminopimeloyl-D-alanyl-D-alanine + UMP [RHEA:28386]
Member: undecaprenyldiphospho-muramoylpentapeptide beta-N-acetylglucosaminyltransferase (EC 2.4.1.227). Genes: murG (AWB64_05402, A0A158I2R4), murG (BSU04_22515, A0A226WZ30)
  di-trans,octa-cis-undecaprenyl diphospho-N-acetyl-alpha-D-muramoyl-L-alanyl-D-glutamyl-meso-2,6-diaminopimeloyl-D-alanyl-D-alanine + UDP-N-acetyl-alpha-D-glucosamine = di-trans,octa-cis-undecaprenyl diphospho-[N-acetyl-alpha-D-glucosaminyl-(1->4)]-N-acetyl-alpha-D-muramoyl-L-alanyl-D-glutamyl-meso-2,6-diaminopimeloyl-D-alanyl-D-alanine + UDP + H(+) [RHEA:31227]
Other members. Genes: AWB64_00836 (A0A158F668), mrdA (AWB64_01051, A0A158FAN2), ftsI (AWB64_01789, A0A158FU27), murJ (AWB64_05017, A0A158HTB8), ftsI (AWB64_05408, A0A158I2U0), mrdA (BSU04_46455, A0A226WKX2), murJ (BSU04_45960, A0A226WM61), BSU04_40980 (A0A226WPA2), ftsI (BSU04_34305, A0A226WRY7), amj (BSU04_29230, A0A226WUL5), ftsI (BSU04_22540, A0A226WZY7), PAMC26510_36960 (A0A242M474), ftsI (PAMC26510_28080, A0A242MD13), ftsI (PAMC26510_16220, A0A242MSW1), mrdA (PAMC26510_12635, A0A242MXE0), murJ (PAMC26510_08745, A0A242N241), PAMC26510_37735 (A0A2C9XUR1)

Pathway: peptidoglycan biosynthesis (cell wall biogenesis) in Caballeronia sordidicola.
